MapMan bin: RNA processing > pre-mRNA splicing > spliceosome-associated non-snRNP factor activities > SMU splicing factor complex
Species: Pisum sativum
Database: MapMan bin assignment (PLAZA 5.0)
Identifier: 16.2.6.10
Parent bin: RNA processing > pre-mRNA splicing > spliceosome-associated non-snRNP factor activities
Child terms with annotated genes: RNA processing > pre-mRNA splicing > spliceosome-associated non-snRNP factor activities > SMU splicing factor complex > component SMU1 (1); RNA processing > pre-mRNA splicing > spliceosome-associated non-snRNP factor activities > SMU splicing factor complex > component SMU2 (1)

RNA processing > pre-mRNA splicing > spliceosome-associated non-snRNP factor activities > SMU splicing factor complex > component SMU1 (1):
- Psat5g178560

RNA processing > pre-mRNA splicing > spliceosome-associated non-snRNP factor activities > SMU splicing factor complex > component SMU2 (1):
Psat1g138640
